A KEGG organism pathway
Organism: Pseudomonas avellanae (Prokaryotes > Bacteria > other Gammaproteobacteria > Pseudomonas)
Projected from a reference pathway through KEGG orthologs, so not all of it need apply to this organism.

Reactions:
* Chorismate <=> Isochorismate (R01717, EC 5.4.4.2). Catalysed by salicylate biosynthesis isochorismate synthase: BKM03_16405.
* 2,3-Dihydroxybenzoate => Enterochelin. 6 ATP + 3 2,3-Dihydroxybenzoate + 3 L-Serine <=> Enterochelin + 6 AMP + 6 Diphosphate (R07644, EC 6.3.2.14). Catalysed by enterobactin synthetase component D / holo-[acyl-carrier protein] synthase: BKM03_21440.
* Isochorismate => Salicylate. Isochorismate <=> Salicylate + Pyruvate (R06602, EC 4.2.99.21). Catalysed by isochorismate pyruvate lyase: BKM03_16400.

Other genes on the map:
* BKM03_16395: 2,3-dihydroxybenzoate-AMP ligase [K04783; EC 6.3.2.-]
* BKM03_16370: non-ribosomal peptide synthetase [K04784]
* BKM03_16385: thiazolinyl imide reductase [K04785]
* BKM03_16380: KR domain-containing protein [K04786]

This pathway is Biosynthesis of siderophore group nonribosomal peptides - Pseudomonas avellanae.
KEGG pathway pavl01053
Class: Metabolism > Metabolism of terpenoids and polyketides
